# vincristine pharmacodynamics pathway

Organism: Pan paniscus
Source: Rat Genome Database Pathway Ontology annotations
Evidence codes: ISO sequence orthology

The pathway of vincristne-target interaction and of the biochemical or physiological responses to drug. The drug interacts with tubulin and disrupts microtubules function, particularly those at the mitotic spindle. Genetic variations can cause differences in the response of the organism to the drug.

Genes annotated directly: ISO from SMPDB (10):
ABCB1, ABCC1, ABCC10, ABCC2, ABCC3, CDKN1A, LOC103782837, RALBP1, TP53, TUBB1

Identifier: PW:0001680
Parent terms: is a vincristine drug pathway
